Xam_Biomass&Xanthan(completed_feb21)_model (davidoctaviobotero/Xpm_metabolic_model): Central Metabolism
Organism: Xanthomonas phaseoli pv. manihotis str. CIO151
3 reactions and 3 genes.
The model file names no subsystems; reactions are grouped by the subsystem or pathway that their identifiers have in BiGG, VMH, KEGG or MetaCyc, so a group may be only a fragment of its pathway.

reaction | equation | compartment | EC | gene rule | PMID
G3PD: Glycerol-3-phosphate dehydrogenase (FAD) | Flavin adenine dinucleotide oxidized + Glycerol 3-phosphate + H+ <-> Dihydroxyacetone phosphate + Flavin adenine dinucleotide reduced | cytosol | 1.1.5.3, 1.1.99.5 | 1185660.4.peg.640 | -
HSPMS | 2 Putrescine <-> Sym-Homospermidine + Ammonium | cytosol | 2.5.1.44 | 1185660.4.peg.2760 | -
OCOAT1: 3-oxoacid CoA-transferase (Succinyl-CoA: acetoacetate) | Acetoacetyl-CoA + Succinate <-> Acetoacetate + Succinyl-CoA | cytosol | 2.8.3.5 | 1185660.4.peg.3415 | -

Genes: 1185660.4.peg.640, 1185660.4.peg.2760, 1185660.4.peg.3415